Hydrolases: glycosylases (EC 3.2) in the metabolic network rhea_XENTR of Xenopus tropicalis (Western clawed frog) (Silurana tropicalis)

- galactosylceramidase: D-galactose + an N-acylsphing-4-enine <=> a beta-D-galactosyl-(1<->1')-N-acylsphing-4-enine + H2O [generic compartment 1]. Genes: galc. EC 3.2.1.46
- galactosylceramidase: D-galactose + sphing-4-enine <=> beta-D-galactosyl-(1<->1)-sphing-4-enine + H2O [generic compartment 1]. Genes: galc. EC 3.2.1.46
- poly(ADP-ribose) glycohydrolase: ADP-beta-D-ribose + [(1''->2')-ADP-alpha-D-ribose](n-1) <=> [(1''->2')-ADP-alpha-D-ribose](n) + H2O [generic compartment 1]. Genes: adprs. EC 3.2.1.143
